Pathway: Benzoate degradation - Bacteroides faecis
KEGG pathway bfe00362
Organism: Bacteroides faecis (Prokaryotes > Bacteria > Bacteroidota > Bacteroides)
Genes are placed on KEGG's reference pathway by orthology. The organism may not use every step.
Only part of this genome's gene assignments is listed here.
Class: Metabolism > Xenobiotics biodegradation and metabolism

Reactions
- 2-Carboxy-2,5-dihydro-5-oxofuran-2-acetate <=> 2-Oxo-2,3-dihydrofuran-5-acetate. 2-Carboxy-2,5-dihydro-5-oxofuran-2-acetate <=> 2-Oxo-2,3-dihydrofuran-5-acetate + CO2 (R03470, EC 4.1.1.44). Catalysed by 4-carboxymuconolactone decarboxylase: K6V30_20205.
- Glutaconyl-1-CoA => Crotonoyl-CoA. Glutaconyl-1-CoA <=> Crotonoyl-CoA + CO2 (R03028, EC 1.3.8.6, 7.2.4.5). Catalysed by carboxybiotin decarboxylase: K6V30_10605, K6V30_21985, K6V30_22020.
